Multi-process regulation > RAM (Regulation of Ace2 and Morphogenesis) signalling
Medicago truncatula, MapMan bin assignment (PLAZA 5.0)

Identifier: 27.12
Parent bin: Multi-process regulation
Child terms with annotated genes: Multi-process regulation > RAM (Regulation of Ace2 and Morphogenesis) signalling > protein kinase component (NDR) (8); Multi-process regulation > RAM (Regulation of Ace2 and Morphogenesis) signalling > NDR-activator component (MOB1/2) (2); Multi-process regulation > RAM (Regulation of Ace2 and Morphogenesis) signalling > protein kinase component (SIK1) (1); Multi-process regulation > RAM (Regulation of Ace2 and Morphogenesis) signalling > scaffold component (MO25) (6); Multi-process regulation > RAM (Regulation of Ace2 and Morphogenesis) signalling > scaffold component (FRY) (1)

Multi-process regulation > RAM (Regulation of Ace2 and Morphogenesis) signalling > protein kinase component (NDR) (8):
Medtr1g019340, Medtr1g069735, Medtr2g040150, Medtr3g104700, Medtr1g042700, Medtr1g442790, Medtr1g075880, Medtr7g097150

Multi-process regulation > RAM (Regulation of Ace2 and Morphogenesis) signalling > NDR-activator component (MOB1/2) (2):
Medtr2g041600, Medtr5g027160

Multi-process regulation > RAM (Regulation of Ace2 and Morphogenesis) signalling > protein kinase component (SIK1) (1):
Medtr5g045190

Multi-process regulation > RAM (Regulation of Ace2 and Morphogenesis) signalling > scaffold component (MO25) (6):
Medtr0003s0650, Medtr2g021040, Medtr2g026050, Medtr4g028570, Medtr4g028580, Medtr4g133600

Multi-process regulation > RAM (Regulation of Ace2 and Morphogenesis) signalling > scaffold component (FRY) (1):
Medtr6g016215
